Gut microbiome atlas model msp_0914: Lysine biosynthesis
Organism: unclassified Ruminococcaceae (metagenomic species pangenome msp_0914)
13 reactions.
The model file names no subsystems; reactions are grouped by the subsystem or pathway that their identifiers have in BiGG, VMH, KEGG or MetaCyc, so a group may be only a fragment of its pathway.

reaction | equation | compartment | EC | gene rule | PMID
L-2-Aminoadipate:2-oxoglutarate aminotransferase | 2-Oxoglutarate + L-2-Aminoadipate <-> L-Glutamate + 2-Oxoadipate | cytosol | 2.6.1.39 | - | -
Acetyl-L,L-diaminopimelate aminotransferase | 2-Oxoglutarate + N-acetyl-LL-2,6-diaminopimelate <-> L-Glutamate + L-2-Acetamido-6-oxopimelate | cytosol | 2.6.1.- | - | -
Acetyl-CoA:L-2,3,4,5-tetrahydrodipicolinate N2-acetyltransferase | H2O + Acetyl-CoA + tetrahydrodipicolinate <-> CoA + L-2-Acetamido-6-oxopimelate | cytosol | 2.3.1.89 | - | -
N6-Acetyl-LL-2,6-diaminoheptanedioate amidohydrolase | H2O + N-acetyl-LL-2,6-diaminopimelate -> Acetate + LL-2,6-Diaminopimelate | cytosol | 3.5.1.47 | - | -
N-Succinyl-LL-2,6-diaminoheptanedioate amidohydrolase | H2O + N-Succinyl-L-2,6-diaminopimelate <-> Succinate + LL-2,6-Diaminopimelate | cytosol | 3.5.1.18 | - | -
LL-2,6-Diaminoheptanedioate 2-epimerase | LL-2,6-Diaminopimelate <-> meso-2,6-Diaminopimelate | cytosol | 5.1.1.7 | - | -
meso-2,6-Diaminoheptanedioate carboxy-lyase | H+ + meso-2,6-Diaminopimelate -> CO2 + L-Lysine | cytosol | 4.1.1.20 | - | -
N6-(L-1,3-Dicarboxypropyl)-L-lysine:NAD+ oxidoreductase | NADH + 2-Oxoglutarate + L-Lysine + H+ -> H2O + NAD + Saccharopine | cytosol | 1.5.1.7 | - | -
UDP-N-acetylmuramoyl-L-alanyl-D-glutamate:meso-2,6- | ATP + meso-2,6-Diaminopimelate + UDP-N-acetylmuramoyl-L-alanyl-D-glutamate -> ADP + Phosphate + H+ + UDP-N-acetylmuramoyl-L-alanyl-D-gamma-glutamyl-meso-2-6-diaminopimelate | cytosol | 6.3.2.13 | - | -
UDP-N-acetylmuramoyl-L-alanyl-D-glutamyl-meso-2,6- | ATP + Ala-Ala + UDP-N-acetylmuramoyl-L-alanyl-D-gamma-glutamyl-meso-2-6-diaminopimelate -> ADP + Phosphate + H+ + UDP-N-acetylmuramoyl-L-alanyl-D-glutamyl-6-carboxy-L-lysyl-D-alanyl- D-alanine | cytosol | 6.3.2.10, 6.3.2.15 | - | -
LL-2,6-diaminoheptanedioate:2-oxoglutarate aminotransferase | 2-Oxoglutarate + LL-2,6-Diaminopimelate -> H2O + L-Glutamate + H+ + tetrahydrodipicolinate | cytosol | 2.6.1.83 | - | -
2,3,4,5-Tetrahydrodipicolinate:NAD+ oxidoreductase | NAD + tetrahydrodipicolinate <-> NADH + H+ + Dihydrodipicolinate | cytosol | 1.3.1.26 | - | -
2,3,4,5-Tetrahydrodipicolinate:NADP+ oxidoreductase | NADP + tetrahydrodipicolinate <-> NADPH + H+ + Dihydrodipicolinate | cytosol | 1.3.1.26 | - | -